Organism: Dioscorea rotundata
Source: DrotundataCyc enzyme list, placed on PMN pathways by enzyme name (computationally predicted pathway/genome database)

Reaction steps:
1. prenyl diphosphate <=> 3-methylbut-3-en-1-yl diphosphate (EC 5.3.3.2)
   enzyme: isopentenyl-diphosphate Delta-isomerase, encoded by DRNTG_21567, DRNTG_06516
2. prenyl diphosphate + 3-methylbut-3-en-1-yl diphosphate => geranyl diphosphate + diphosphate (EC 2.5.1.1)
   enzyme: geranyl diphosphate synthase, encoded by DRNTG_33052, DRNTG_33053, DRNTG_33902, DRNTG_14202, DRNTG_25417, DRNTG_25418, DRNTG_02649, DRNTG_21247, DRNTG_27080
3. geranyl diphosphate + 3-methylbut-3-en-1-yl diphosphate => (2E,6E)-farnesyl diphosphate + diphosphate (EC 2.5.1.10)
   enzyme: farnesyl diphosphate synthase, encoded by DRNTG_25417, DRNTG_25418, DRNTG_21247, DRNTG_06190
   follows step 1

Genes (12): DRNTG_21567, DRNTG_06516, DRNTG_33052, DRNTG_33053, DRNTG_33902, DRNTG_14202, DRNTG_25417, DRNTG_25418, DRNTG_02649, DRNTG_21247, DRNTG_27080, DRNTG_06190

Pathway name: trans, trans-farnesyl diphosphate biosynthesis

Identifier: PWY-5123
Synonyms: FPP biosynthesis
Pathway class: All-Trans-Farnesyl-PP-Biosynthesis
Part of: superpathway of geranylgeranyldiphosphate biosynthesis I (via mevalonate); superpathway of geranylgeranyl diphosphate biosynthesis II (via MEP)
Linked pathways: prenyl diphosphate -> methylerythritol phosphate pathway I
Evidence in the reference record: experimental

Summary (from the reference record of this pathway):
General Information: Farnesyl pyrophosphate (FPP) is a crucial compound involved in the biosynthesis of a variety of terpenoids including sesquiterpenoids and sterols. Moreover, FPP is also used in posttranslational modifications of proteins (farnesylation) which is believed to act as a membrane attachment device. The biosynthesis of FPP is largely thought to occur in the cytosol where sesquiterpenoids and sterols are produced. This cytosolic FPP is synthesized from the condensation of DMAPP (dimethylallyl pyrophosphate) and two molecules of IPP (isopentenyl pyrophosphate) originating from the mevalonate pathway I [PMID 16179482, 11289612]. However, FPP is also found in other plant organelles (plastids and mitochondria [PMID 14630967, 16179482]) where IPP and DMAPP may also originate from the methylerythritol phosphate pathway I instead of the mevalonate pathway. The synthesis of FPP is the result of two head-to-tail condensation reactions: first GPP (geranyl pyrophosphate) is formed from the condensation of DMAPP and IPP; another IPP molecule is then added to form FPP.
